Asparagine biosynthesis III

Organism: Oryza punctata
Source: Plant Reactome R-OPU-1119354; GO: L-asparagine biosynthetic process (GO:0070981)

Inferred computationally, by protein orthology, from the curated rice pathway; names of forms and residue numbers follow that pathway's proteins.

Parent pathway: Amino acid biosynthesis

Steps (the source gives no order):

Reaction 1: Formation of L-Asn catalyzed by asparagine synthase
Inputs: L-Gln + L-Asp + ATP + H2O
Outputs: PPi + L-Glu + L-Asn + AMP
Takes place in: cytosol
Catalyst: asparagine synthetase, asparagine synthase (glutamine-hydrolyzing) activity (EC 6.3.5.4)
Where:
  L-Gln = L-glutamine zwitterion
  L-Asp = L-aspartate(1-)
  L-Glu = L-glutamate(1-)
  L-Asn = L-asparagine zwitterion
  asparagine synthetase = any of OPUNC06G09720, OPUNC03G13040
Follows, from another pathway: Aspartate aminotransferase (in Aspartate biosynthesis I)

Reaction 2: Aspartate--ammonia ligase
Inputs: L-Asp + NH3 + ATP
Outputs: PPi + L-Asn + AMP
Takes place in: cytosol
Catalyst: asparagine synthetase, aspartate-ammonia ligase activity (EC 6.3.1.1)

Members (2): OPUNC03G13040, OPUNC06G09720